Isopentenyl diphosphate biosynthesis via DXP pathway in Gulosibacter chungangensis

Class: Isoprenoid biosynthesis. Proteins placed by automatic annotation (unreviewed entries).

Sub-pathway: isopentenyl diphosphate from 1-deoxy-D-xylulose 5-phosphate
Step 1 of 6: 1-deoxy-D-xylulose-5-phosphate reductoisomerase (EC 1.1.1.267). Genes: dxr (F8O05_06865, A0A7J5BBR6)
  2-C-methyl-D-erythritol 4-phosphate + NADP(+) = 1-deoxy-D-xylulose 5-phosphate + NADPH + H(+) [RHEA:13717]
Step 3 of 6: 4-(cytidine 5'-diphospho)-2-C-methyl-D-erythritol kinase (EC 2.7.1.148). Genes: ispE (F8O05_08370, A0A7J5BB07)
  4-CDP-2-C-methyl-D-erythritol + ATP = 4-CDP-2-C-methyl-D-erythritol 2-phosphate + ADP + H(+) [RHEA:18437]
Step 4 of 6: 2-C-methyl-D-erythritol 2,4-cyclodiphosphate synthase (EC 4.6.1.12); 2-C-methyl-D-erythritol 4-phosphate cytidylyltransferase (EC 2.7.7.60). Genes: ispDF (F8O05_07565, A0A7J5BAL9)
  4-CDP-2-C-methyl-D-erythritol 2-phosphate = 2-C-methyl-D-erythritol 2,4-cyclic diphosphate + CMP [RHEA:23864]
  2-C-methyl-D-erythritol 4-phosphate + CTP + H(+) = 4-CDP-2-C-methyl-D-erythritol + diphosphate [RHEA:13429]
Step 6 of 6: 4-hydroxy-3-methylbut-2-enyl diphosphate reductase (EC 1.17.7.4). Genes: ispH (F8O05_08615, A0A7J5BB76)
  dimethylallyl diphosphate + 2 oxidized [2Fe-2S]-[ferredoxin] + H2O = (2E)-4-hydroxy-3-methylbut-2-enyl diphosphate + 2 reduced [2Fe-2S]-[ferredoxin] + 2 H(+) [RHEA:24825]
  isopentenyl diphosphate + 2 oxidized [2Fe-2S]-[ferredoxin] + H2O = (2E)-4-hydroxy-3-methylbut-2-enyl diphosphate + 2 reduced [2Fe-2S]-[ferredoxin] + 2 H(+) [RHEA:24488]
